Pathway: Homologous recombination - Streptococcus chenjunshii
KEGG pathway schj03440
Organism: Streptococcus chenjunshii (Prokaryotes > Bacteria > Bacilli > Streptococcus)
Derived from the reference map by orthology, which does not show that the pathway is active here.
Only part of this genome's gene assignments is listed here.
Class: Genetic Information Processing > Replication and repair

Homologous recombination (HR) is essential for the accurate repair of DNA double-strand breaks (DSBs), potentially lethal lesions. HR takes place in the late S-G2 phase of the cell cycle and involves the generation of a single-stranded region of DNA, followed by strand invasion, formation of a Holliday junction, DNA synthesis using the intact strand as a template, branch migration and resolution. It is investigated that RecA/Rad51 family proteins play a central role. The breast cancer susceptibility protein Brca2 and the RecQ helicase BLM (Bloom syndrome mutated) are tumor suppressors that maintain genome integrity, at least in part, through HR.

[Genes]
pnp (DDV21_010795): polyribonucleotide nucleotidyltransferase [K00962; EC 2.7.7.8]
DDV21_007375: DNA primase [K02316; EC 2.7.7.101]
polA (DDV21_011010): DNA polymerase I [K02335; EC 2.7.7.7]
DDV21_008740: DNA polymerase III subunit delta' [K02341; EC 2.7.7.7]
DDV21_000840: single-stranded DNA-binding protein [K03111]
DDV21_002905: helicase loader [K03346]
DDV21_001995: SMC family ATPase [K03546]
DDV21_001990: exonuclease SbcCD subunit D [K03547]
ruvB (DDV21_000420): holliday junction DNA helicase RuvB [K03551; EC 5.6.2.4]
recA (DDV21_011300): recombination protein RecA [K03553]
recX (DDV21_009015): regulatory protein [K03565]
DDV21_002165: ATP-dependent RecD-like DNA helicase [K03581; EC 3.1.11.5]
recO (DDV21_000245): DNA repair protein RecO (recombination protein O) [K03584]
recF (DDV21_011630): DNA replication and repair protein RecF [K03629]
recN (DDV21_003645): DNA repair protein RecN (Recombination protein N) [K03631]
pcrA (DDV21_006475): ATP-dependent DNA helicase UvrD/PcrA/SRS2 [K03657; EC 5.6.2.4]
recU (DDV21_009210): recombination protein U [K03700]
recR (DDV21_003740): recombination protein RecR [K06187]
recJ (DDV21_004555): single-stranded-DNA-specific exonuclease [K07462; EC 3.1.-.-]
dnaI (DDV21_002910): primosomal protein DnaI [K11144]
addA (DDV21_004450): ATP-dependent helicase/nuclease subunit A [K16898; EC 5.6.2.4, 3.1.-.-]
rexB (DDV21_004445): ATP-dependent helicase/nuclease subunit B [K16899; EC 5.6.2.4, 3.1.-.-]
